Phosphatidylinositol phosphate biosynthesis in Streptosporangium canum

Class: Phospholipid metabolism. Proteins placed by automatic annotation (unreviewed entries).

Member. Genes: SAMN05216275_105373 (A0A1I3M5P1)
  a CDP-1,2-diacyl-sn-glycerol + 1D-myo-inositol 3-phosphate = a 1,2-diacyl-sn-glycero-3-phospho-(1D-myo-inositol-3-phosphate) + CMP + H(+) [RHEA:60504]
  1,2-di-(9Z-octadecenoyl)-sn-glycero-3-cytidine-5'-diphosphate + 1D-myo-inositol 3-phosphate = 1,2-di-(9Z-octadecenoyl)-sn-glycero-3-phospho-(1D-myo-inositol-3-phosphate) + CMP + H(+) [RHEA:61216]
